Malonyl-CoA biosynthesis in Saccharothrix texasensis

Class: Lipid metabolism. Proteins placed by automatic annotation (unreviewed entries).

Sub-pathway: malonyl-CoA from acetyl-CoA
Step 1 of 1: acetyl-CoA carboxytransferase (EC 2.1.3.15). Genes: EDD40_5332 (A0A3N1HBP6)
  N(6)-carboxybiotinyl-L-lysyl-[protein] + acetyl-CoA = N(6)-biotinyl-L-lysyl-[protein] + malonyl-CoA [RHEA:54728]
